Pathway: Wnt signaling pathway - Liolophura japonica (common chiton)
KEGG pathway ljp04310
Organism: Liolophura japonica (common chiton) (Eukaryotes > Animals > other Protostomes > Mollusks)
The steps and any description are KEGG's general ones. This genome's genes are matched to them by orthology.
Only part of this genome's gene assignments is listed here.
Class: Environmental Information Processing > Signal transduction

Wnt proteins are secreted morphogens that are required for basic developmental processes, such as cell-fate specification, progenitor-cell proliferation and the control of asymmetric cell division, in many different species and organs. There are at least three different Wnt pathways: the canonical pathway, the planar cell polarity (PCP) pathway and the Wnt/Ca2+ pathway. In the canonical Wnt pathway, the major effect of Wnt ligand binding to its receptor is the stabilization of cytoplasmic beta-catenin through inhibition of the bea-catenin degradation complex. Beta-catenin is then free to enter the nucleus and activate Wnt-regulated genes through its interaction with TCF (T-cell factor) family transcription factors and concomitant recruitment of coactivators. Planar cell polarity (PCP) signaling leads to the activation of the small GTPases RHOA (RAS homologue gene-family member A) and RAC1, which activate the stress kinase JNK (Jun N-terminal kinase) and ROCK (RHO-associated coiled-coil-containing protein kinase 1) and leads to remodelling of the cytoskeleton and changes in cell adhesion and motility. WNT-Ca2+ signalling is mediated through G proteins and phospholipases and leads to transient increases in cytoplasmic free calcium that subsequently activate the kinase PKC (protein kinase C) and CAMKII (calcium calmodulin mediated kinase II) and the phosphatase calcineurin.

## Interactions and regulation (reference wiring, genes placed by orthology)
Key: -> activation, -| inhibition, => induced expression, =| repressed expression, --- binding, -+- dissociation, ..> indirect effect, -/- lost interaction, ... state change.
135470286 [RSPO3] is linked to 135467037 [LGR6] (relation type not given)
135470286 [RSPO3] -| 135476261 [ZNRF3]
135476261 [ZNRF3] -| 135476084 [FZD4] group (135476084 [FZD4], 135464663 [FZD5_8], 135464701 [FZD1_7], 135476613 [FZD9_10])
135476084 [FZD4] group ..> 135474910 [DVL]
135474910 [DVL] -| 135480639 [GSK3B]
135474910 [DVL] --- 135475058 [CSNK2A]/135480173 [CSNK2B]
135480639 [GSK3B] -| 135464978 [CTNNB1] (phosphorylation)
135464978 [CTNNB1] -> 135461658 [TCF7L2]
135461658 [TCF7L2] => 135470645 [JUN]; 135461470 [CCND2]; 135464704 [NR1C2]
135470124 [PORCN] -> 135471561 [WNT2] group (135471561 [WNT2], 135475326 [WNT4], 135464642 [WNT6], 135471290 [WNT7], 135464947 [WNT9], 135464756 [WNT10], 135479215 [WNT11], 135471117 [WNT16], 135464647 [WNT1])
135471561 [WNT2] group -> 135476084 [FZD4] group; 135468948 [LRP5_6]
135468948 [LRP5_6] --- 135476084 [FZD4] group
135463471 [NOTUM] -| 135471561 [WNT2] group
135467646 [FRZB]/135466842 [SFRP5] -| 135471561 [WNT2] group; 135476084 [FZD4] group
135479094 [AXIN1] --- 135474910 [DVL]; 135480639 [GSK3B]; 135464978 [CTNNB1]
135469638 [PKA] -| 135480639 [GSK3B]
135469638 [PKA] phosphorylates 135464978 [CTNNB1]
135467633 [LZTS2] -| 135464978 [CTNNB1]
135476097 [SIRT1] -| 135464978 [CTNNB1]
135470374 [RUVBL1] --- 135461658 [TCF7L2]; 135464978 [CTNNB1]
135462670 [SMAD4] -> 135461658 [TCF7L2]
135473918 [EP300] --- 135461658 [TCF7L2]
135476670 [NLK] -| 135461658 [TCF7L2] (phosphorylation)
135471591 [WIF1] -| 135471561 [WNT2] group
135477642 [BAMBI] -> 135468948 [LRP5_6]; 135476084 [FZD4] group (binding/association)
135477642 [BAMBI] -> 135474910 [DVL]
135465760 [APCDD1] -| 135471561 [WNT2] group; 135468948 [LRP5_6]
135468348 [SIAH1] --- 135480547 [CACYBP]; 135464978 [CTNNB1]
135480547 [CACYBP] --- 135469165 [SKP1]
135469165 [SKP1] --- 135479152 [TBL1]
135479152 [TBL1] ubiquitinates 135464978 [CTNNB1]
135469183 [FBXW1_11] ubiquitinates 135464978 [CTNNB1]
135469183 [FBXW1_11] --- 135469165 [SKP1]
135469165 [SKP1] --- 135461369 [CUL1]
135461369 [CUL1] --- 135472992 [RBX1]
135466537 [CTBP] -| 135461658 [TCF7L2]
135474012 [GRO] -| 135461658 [TCF7L2]
135468556 [CTNND2] -| 135461658 [TCF7L2]
135469730 [RHOA] ..> 135466734 [JNK]
135469730 [RHOA] -+- 135466589 [DAAM]
135466589 [DAAM] --- 135474910 [DVL]
135474910 [DVL] ..> 135461677 [RAC1]/135479025 [RAC1]
135474910 [DVL] --- 135480466 [VANGL]; 135470203 [PRICKLE]
135470203 [PRICKLE] --- 135480466 [VANGL]
135461677 [RAC1]/135479025 [RAC1] -> 135466734 [JNK]
135479215 [WNT11] -> 135476084 [FZD4] group
135476084 [FZD4] group --- 135471826 [ROR1]; 135479116 [RYK]
135464620 [INVS] --- 135474910 [DVL]
135476084 [FZD4] group ..> 135466540 [PLCB]/135467088 [PLCB]
135466540 [PLCB]/135467088 [PLCB] is linked to 135468718 [CAMK2], 135481912 [PPP3C]/135472698 [PPP3R] and 135461690 [PRKCA] via Calcium cation

## Genes
135470124: O-palmitoleoyl transferase [K00181; EC 2.3.1.250]
135471561: wingless-type MMTV integration site family, member 2 [K00182]
135475326: wingless-type MMTV integration site family, member 4 [K00408]
135464642: wingless-type MMTV integration site family, member 6 [K00445]
135471290: wingless-type MMTV integration site family, member 7 [K00572]
135464947: wingless-type MMTV integration site family, member 9 [K01064]
135464756: wingless-type MMTV integration site family, member 10 [K01357]
135479215: wingless-type MMTV integration site family, member 11 [K01384]
135471117: wingless-type MMTV integration site family, member 16 [K01558]
135471591: WNT inhibitory factor 1 [K01691]
135464978: catenin beta 1 [K02105]
135479094: axin 1 [K02157]
135466842: secreted frizzled-related protein 5-like [K02222]
135474910: segment polarity protein dishevelled [K02353]
135476084: frizzled 4 [K02354]
135464663: frizzled 5/8 [K02375]
135464701: frizzled 1/7 [K02432]
135461690: classical protein kinase C alpha type [K02677; EC 2.7.11.13]
135476613: frizzled 9/10 [K02842]
135468948: low density lipoprotein receptor-related protein 5/6 [K03068]
135480639: glycogen synthase kinase 3 beta [K03083; EC 2.7.11.26]
135469165: S-phase kinase-associated protein 1 [K03094]
135475058: casein kinase II subunit alpha [K03097; EC 2.7.11.1]
135480173: casein kinase II subunit beta [K03115]
135464647: wingless-type MMTV integration site family, member 1 [K03209]
135461369: cullin 1 [K03347]
135469183: F-box and WD-40 domain protein 1/11 [K03362]
135472992: E3 ubiquitin-protein ligase RBX1 [K03868; EC 2.3.2.32]
135469638: protein kinase A [K04345; EC 2.7.11.11]
135481912: serine/threonine-protein phosphatase 2B catalytic subunit [K04348; EC 3.1.3.16]
135461677: ras-related C3 botulinum toxin substrate 1 [K04392]
135479025: ras-related C3 botulinum toxin substrate 2-like [K04392]
135466734: mitogen-activated protein kinase 8/9/10 (c-Jun N-terminal kinase) [K04440; EC 2.7.11.24]
135470645: transcription factor AP-1 [K04448]
135476670: nemo like kinase [K04468; EC 2.7.11.24]
135461658: transcription factor 7-like 2 [K04491]
135466537: C-terminal binding protein [K04496; EC 1.1.1.428]
135474012: groucho [K04497]
135473918: E1A/CREB-binding protein [K04498; EC 2.3.1.48]
135470374: RuvB-like protein 1 [K04499; EC 5.6.2.4]
135462670: mothers against decapentaplegic homolog 4 [K04501]
135464704: peroxisome proliferator-activated receptor delta [K04504]
135468348: E3 ubiquitin-protein ligase SIAH1 [K04506; EC 2.3.2.27]
135480547: calcyclin binding protein [K04507]
135479152: transducin (beta)-like 1 [K04508]
135480466: vang-like [K04510]
135470203: prickle [K04511]
135466589: disheveled-associated activator of morphogenesis 1-like [K04512]
135469730: ras-like GTP-binding protein RHO [K04513]
135468718: calcium/calmodulin-dependent protein kinase (CaM kinase) II [K04515; EC 2.7.11.17]
135470936: LOW QUALITY PROTEIN: cadherin EGF LAG seven-pass G-type receptor 2-like [K04600]
135480914: protocadherin-like wing polarity protein stan [K04600]
135471826: inactive tyrosine-protein kinase transmembrane receptor ROR1-like isoform X1 [K05122; EC 2.7.10.1]
135479116: RYK receptor-like tyrosine kinase [K05128; EC 2.7.10.1]
135466540: LOW QUALITY PROTEIN: 1-phosphatidylinositol 4,5-bisphosphate phosphodiesterase beta-4-like [K05858; EC 3.1.4.11]
135467088: LOW QUALITY PROTEIN: 1-phosphatidylinositol 4,5-bisphosphate phosphodiesterase beta-1-like [K05858; EC 3.1.4.11]
135472698: uncharacterized protein LOC135472698 isoform X1 [K06268]
135467037: leucine-rich repeat-containing G protein-coupled receptor 6 [K08399]
135461470: G1/S-specific cyclin-D2 [K10151]
135477642: BMP and activin membrane-bound inhibitor [K10162]
135476097: NAD-dependent protein deacetylase sirtuin 1 [K11411; EC 2.3.1.286]
135476261: E3 ubiquitin-protein ligase ZNRF3 [K16273; EC 2.3.2.27]
135464620: inversin [K19626]
135463471: O-palmitoleoyl-L-serine hydrolase [K19882; EC 3.1.1.98]
135480706: CCN family member 4 [K22471]
135470286: R-spondin 3 [K23098]
135480036: protein chibby 1 [K23402]
135468556: catenin delta-2 [K23491]
135462741: mothers against decapentaplegic homolog 3 [K23605]
135467646: secreted frizzled-related protein 3 [K25481]
135465760: protein APCDD1 [K25812]
135467633: leucine zipper putative tumor suppressor 2 [K26471]
135462485: colorectal mutant cancer protein [K26734]
